Vesicle trafficking > post-Golgi trafficking > vesicle tethering > TRAPP-II complex-specific components > component TRAPPC13
Carpinus fangiana, MapMan bin assignment (PLAZA 5.0)

Identifier: 22.3.4.6.4
Parent bin: Vesicle trafficking > post-Golgi trafficking > vesicle tethering > TRAPP-II complex-specific components

Genes assigned to this bin (1):
- Cfa000416
